A KEGG organism pathway
Organism: Pseudoalteromonas shioyasakiensis (Prokaryotes > Bacteria > other Gammaproteobacteria > Pseudoalteromonas)
Projected from a reference pathway through KEGG orthologs, so not all of it need apply to this organism.

[Reaction sequence 1 (genes listed for only part of it)]
Step 1: D-Galactose <=> alpha-D-Galactose (R10619, EC 5.1.3.3). Catalysed by aldose 1-epimerase: KQ246_13990.
Step 2: alpha-D-Galactose => alpha-D-Galactose 1-phosphate. Reaction R01092. No gene is listed for this step.
Step 3: alpha-D-Galactose 1-phosphate + UDP-glucose <=> UDP-alpha-D-galactose + D-Glucose 1-phosphate. Reaction R00955. No gene is listed for this step.
Step 4: UDP-alpha-D-galactose <=> UDP-glucose. UDP-glucose <=> UDP-alpha-D-galactose (R00291, EC 5.1.3.2). Catalysed by UDP-glucose 4-epimerase: galE (KQ246_16200).

[Further reactions]
D-Tagatose 6-phosphate <=> D-Tagatose 1,6-bisphosphate. D-Tagatose 6-phosphate + ATP <=> D-Tagatose 1,6-bisphosphate + ADP (R03236, EC 2.7.1.11). Catalysed by ATP-dependent phosphofructokinase / diphosphate-dependent phosphofructokinase: KQ246_18640.
D-Tagatose 1,6-bisphosphate <=> Glycerone phosphate + D-Glyceraldehyde 3-phosphate (R01069, EC 4.1.2.40). Catalysed by D-tagatose-1,6-bisphosphate aldolase subunit GatZ/KbaZ: KQ246_12015.
alpha-D-Glucose <=> alpha-D-Glucose 6-phosphate. ATP + alpha-D-Glucose <=> ADP + alpha-D-Glucose 6-phosphate (R01786, EC 2.7.1.2). Catalysed by glucokinase: glk (KQ246_06440).
Sucrose => D-Glucose + D-Fructose. Sucrose + H2O <=> D-Fructose + D-Glucose (R00801, EC 3.2.1.20). Catalysed by alpha-glucosidase: KQ246_15320.
D-Glucose 1-phosphate <=> UDP-glucose. UTP + D-Glucose 1-phosphate <=> Diphosphate + UDP-glucose (R00289, EC 2.7.7.9). Catalysed by UTP--glucose-1-phosphate uridylyltransferase: galU (KQ246_01665), galU (KQ246_12205).
N-Acetyl-D-galactosamine 6-phosphate => D-Galactosamine 6-phosphate. N-Acetyl-D-galactosamine 6-phosphate + H2O <=> D-Galactosamine 6-phosphate + Acetate (R05168, EC 3.5.1.-). Catalysed by N-acetylgalactosamine-6-phosphate deacetylase: nagA (KQ246_12000).
D-Galactosamine 6-phosphate => D-Tagatose 6-phosphate. D-Galactosamine 6-phosphate + H2O <=> D-Tagatose 6-phosphate + Ammonia (R08365, EC 3.5.99.-). Catalysed by D-galactosamine 6-phosphate deaminase/isomerase: KQ246_12010.

Name of this pathway: Galactose metabolism - Pseudoalteromonas shioyasakiensis
KEGG pathway psho00052
Class: Metabolism > Carbohydrate metabolism
